A KEGG organism pathway
Organism: Wolbachia endosymbiont of Aedes albopictus (Prokaryotes > Bacteria > Alphaproteobacteria > Wolbachia)
The steps and any description are KEGG's general ones. This genome's genes are matched to them by orthology.

[Genes]
- NHG98_00985: cysteine desulfurase [K04487; EC 2.8.1.7]
- NHG98_04015: IscS subfamily cysteine desulfurase [K04487; EC 2.8.1.7]
- mnmA (NHG98_02470): tRNA 2-thiouridine(34) synthase MnmA [K00566; EC 2.8.1.13]

The pathway described above: Sulfur relay system - Wolbachia endosymbiont of Aedes albopictus
KEGG pathway weq04122
Class: Genetic Information Processing > Folding, sorting and degradation
